Lipid A biosynthesis in Weeksella virosa DSM 16922

Genome GCF_000189415.1 (Bacteroidota); 9 of 9 orthologous groups present.

- LpxA, Acyl-[acyl carrier protein]--UDP-N-acetylglucosamine O-acyltransferase (COG1043; EC 2.3.1.129): WEEVI_RS02530 (WP_041942233.1, 262 aa)
- LpxC, UDP-3-O-acyl-N-acetylglucosamine deacetylase (COG0774; EC 3.5.1.108): WEEVI_RS02535 (WP_013597611.1, 462 aa)
- LpxD, UDP-3-O-[3-hydroxymyristoyl] glucosamine N-acyltransferase (COG1044; EC 2.3.1.191): WEEVI_RS02520 (WP_013597608.1, 311 aa), WEEVI_RS02540 (WP_013597612.1, 341 aa)
- LpxB, Lipid A disaccharide synthetase (COG0763; EC 2.4.1.182): WEEVI_RS04085 (WP_013597898.1, 375 aa)
- LpxK, Tetraacyldisaccharide-1-P 4'-kinase (Lipid A 4'-kinase) (COG1663; EC 2.7.1.130): WEEVI_RS08715 (WP_013598777.1, 346 aa)
- KdsA, 3-deoxy-D-manno-octulosonic acid (KDO) 8-phosphate synthase (COG2877; EC 2.5.1.55): WEEVI_RS06995 (WP_041942120.1, 269 aa)
- KdsB, CMP-2-keto-3-deoxyoctulosonic acid synthetase (COG1212; EC 2.7.7.38): WEEVI_RS03960 (WP_013597879.1, 241 aa)
- KdtA, 3-deoxy-D-manno-octulosonic-acid transferase (COG1519; EC 2.4.99.12;EC 2.4.99.13): WEEVI_RS02620 (WP_013597628.1, 412 aa)
- LpxP, Palmitoleoyl-ACP: Kdo2-lipid-IV acyltransferase (COG1560; EC 2.3.1.242): WEEVI_RS03135 (WP_013597733.1, 290 aa)
